Pathway: Butanoate metabolism - Xanthomonas euvesicatoria pv. citrumelo F1
KEGG pathway xax00650
Organism: Xanthomonas euvesicatoria pv. citrumelo F1 (Prokaryotes > Bacteria > other Gammaproteobacteria > Xanthomonas)
Genes are placed on KEGG's reference pathway by orthology. The organism may not use every step.
Class: Metabolism > Carbohydrate metabolism

[Ketone body biosynthesis, acetyl-CoA => acetoacetate/3-hydroxybutyrate/acetone (module M00088, partly present)]
1. Acetyl-CoA <=> Acetoacetyl-CoA. 2 Acetyl-CoA <=> CoA + Acetoacetyl-CoA (R00238, EC 2.3.1.9). Catalysed by acetyl-CoA C-acetyltransferase: XACM_0198, thlA (XACM_1332).
2. Acetoacetyl-CoA + Acetyl-CoA => (S)-3-Hydroxy-3-methylglutaryl-CoA. Reaction R01978. No gene is listed for this step.
3. (S)-3-Hydroxy-3-methylglutaryl-CoA => Acetoacetate + Acetyl-CoA. (S)-3-Hydroxy-3-methylglutaryl-CoA <=> Acetyl-CoA + Acetoacetate (R01360, EC 4.1.3.4). Catalysed by hydroxymethylglutaryl-CoA lyase: mvaB (XACM_1877).
4. Acetoacetate <=> (R)-3-Hydroxybutanoate. (R)-3-Hydroxybutanoate + NAD+ <=> Acetoacetate + NADH + H+ (R01361, EC 1.1.1.30). Catalysed by 3-hydroxybutyrate dehydrogenase: bdhA (XACM_2151).
5. From the product of step 3: Acetoacetate => Acetone. Reaction R01366. No gene is listed for this step.

[Further reactions]
  Succinate semialdehyde => Succinate. Succinate semialdehyde + NAD+ + H2O <=> Succinate + NADH + H+ (R00713, EC 1.2.1.16). Catalysed by succinate-semialdehyde dehydrogenase / glutarate-semialdehyde dehydrogenase: XACM_2448.
  Succinate semialdehyde => Succinate. Succinate semialdehyde + NADP+ + H2O <=> Succinate + NADPH + H+ (R00714, EC 1.2.1.16, 1.2.1.79). Catalysed by succinate-semialdehyde dehydrogenase / glutarate-semialdehyde dehydrogenase: XACM_2448.
  Acetoacetate <=> Acetoacetyl-CoA. Succinyl-CoA + Acetoacetate <=> Succinate + Acetoacetyl-CoA (R00410, EC 2.8.3.5). Catalysed by 3-oxoacid CoA-transferase subunit A: wxcI (XACM_3473); 3-oxoacid CoA-transferase subunit B: XACM_3472.
  Succinate <=> Fumarate. Quinone + Succinate <=> Hydroquinone + Fumarate (R02164, EC 1.3.5.1). Catalysed by succinate dehydrogenase flavoprotein subunit: sdhA (XACM_2184); succinate dehydrogenase iron-sulfur subunit: sdhB (XACM_2186); succinate dehydrogenase cytochrome b subunit: XACM_2182; succinate dehydrogenase membrane anchor subunit: XACM_2183.
  Pyruvate => (S)-2-Acetolactate. (S)-2-Acetolactate + CO2 <=> 2 Pyruvate (R00226, EC 2.2.1.6). Catalysed by acetolactate synthase I/II/III large subunit: ilvG (XACM_3344); acetolactate synthase II small subunit: ilvM (XACM_3345).
  Crotonoyl-CoA => Butanoyl-CoA. Butanoyl-CoA + NAD+ <=> Crotonoyl-CoA + NADH + H+ (R01171, EC 1.3.1.44). Catalysed by enoyl-[acyl-carrier protein] reductase / trans-2-enoyl-CoA reductase (NAD+): XACM_0118.
  Crotonoyl-CoA <=> (S)-3-Hydroxybutanoyl-CoA. (S)-3-Hydroxybutanoyl-CoA <=> Crotonoyl-CoA + H2O (R03026, EC 4.2.1.150, 4.2.1.17). Catalysed by short-chain-enoyl-CoA hydratase: XACM_1554; 3-hydroxyacyl-CoA dehydrogenase / enoyl-CoA hydratase / 3-hydroxybutyryl-CoA epimerase: fadB (XACM_1301).
  (S)-3-Hydroxybutanoyl-CoA <=> Acetoacetyl-CoA. (S)-3-Hydroxybutanoyl-CoA + NAD+ <=> Acetoacetyl-CoA + NADH + H+ (R01975, EC 1.1.1.35). Catalysed by 3-hydroxyacyl-CoA dehydrogenase / enoyl-CoA hydratase / 3-hydroxybutyryl-CoA epimerase: fadB; 3-hydroxyacyl-CoA dehydrogenase: fadB (XACM_2040).
  (S)-3-Hydroxybutanoyl-CoA <=> (R)-3-Hydroxybutanoyl-CoA (R03276, EC 5.1.2.3). Catalysed by 3-hydroxyacyl-CoA dehydrogenase / enoyl-CoA hydratase / 3-hydroxybutyryl-CoA epimerase: fadB.
  (R)-3-Hydroxybutanoyl-CoA <=> Acetoacetyl-CoA. (R)-3-Hydroxybutanoyl-CoA + NADP+ <=> Acetoacetyl-CoA + NADPH + H+ (R01977, EC 1.1.1.36). Catalysed by acetoacetyl-CoA reductase: phbB (XACM_2406), fabG (XACM_3378).
  (R)-3-Hydroxybutanoyl-CoA <=> Poly-beta-hydroxybutyrate. n (R)-3-Hydroxybutanoyl-CoA <=> Poly-beta-hydroxybutyrate + n CoA (R04254, EC 2.3.1.304). Catalysed by poly[(R)-3-hydroxyalkanoate] polymerase subunit PhaC: phbC (XACM_2154); poly[(R)-3-hydroxyalkanoate] polymerase subunit PhaE: XACM_2153.
  Poly-beta-hydroxybutyrate <=> (R)-3-((R)-3-Hydroxybutanoyloxy)butanoate. Poly-beta-hydroxybutyrate + H2O <=> Poly[(R)-3-hydroxybutanoate]x + (R)-3-((R)-3-Hydroxybutanoyloxy)butanoate (R05118, EC 3.1.1.75). Catalysed by poly(3-hydroxybutyrate) depolymerase: phaZ (XACM_1388).
  2-Hydroxyglutarate <=> 2-Hydroxyglutaryl-CoA. Acetyl-CoA + 2-Hydroxyglutarate <=> Acetate + 2-Hydroxyglutaryl-CoA (R04000, EC 2.8.3.12). Catalysed by glutaconate CoA-transferase, subunit A: gctA (XACM_0352); glutaconate CoA-transferase, subunit B: gctB (XACM_0353).
